MapMan bin: RNA biosynthesis > RNA polymerase II-dependent transcription > transcription initiation > TFIIh basal transcription factor complex > CAK kinase module > scaffolding component TFB3
Species: Aegilops tauschii
Database: MapMan bin assignment (PLAZA 5.0)
Identifier: 15.3.3.5.2.3
Parent bin: RNA biosynthesis > RNA polymerase II-dependent transcription > transcription initiation > TFIIh basal transcription factor complex > CAK kinase module

Genes assigned to this bin (1):
- AET7Gv20334400
